Butanoate metabolism in Oceanibacterium hippocampi CECT 7691
Subsystem of EMBL GEMs Oceanibacterium hippocampi CECT 7691, a genome-scale metabolic model of Oceanibacterium hippocampi CECT 7691. It holds 5 reactions and 3 genes.
The model file names no subsystems; reactions are grouped by the subsystem or pathway that their identifiers have in BiGG, VMH, KEGG or MetaCyc, so a group may be only a fragment of its pathway.

- NAD+ + R Acetoin -> H+ + NADH + Diacetyl in the cytosol. Acetoin dehydrogenase (EC 1.1.1.303), encoded by WP_085885772.1.
- NADP+ + R Acetoin -> H+ + NADPH + Diacetyl in the cytosol. Acetoin dehydrogenase, encoded by WP_085885772.1.
- ATP + Butyrate (n-C4:0) -> ADP + Butanoyl phosphate in the cytosol. Butyrate kinase (EC 2.7.2.7), no gene assigned.
- Butanoyl-CoA + Phosphate <-> CoA + Butanoyl phosphate in the cytosol. Phosphate butyryltransferase (EC 2.3.1.19), encoded by WP_085884348.1.
- CO2 + H2O <-> H+ + Bicarbonate in the cytosol. HCO3 equilibration reaction (EC 4.2.1.1), encoded by WP_085882224.1 (can also be spontaneous).